Organism: Marmota marmota marmota. Proteins placed by automatic annotation (unreviewed entries).

Member: L-serine-phosphatidylethanolamine phosphatidyltransferase (EC 2.7.8.29). Genes: PTDSS2 (A0A8C5Z2U9)
  a 1,2-diacyl-sn-glycero-3-phosphoethanolamine + L-serine = a 1,2-diacyl-sn-glycero-3-phospho-L-serine + ethanolamine [RHEA:27606]
  1-hexadecanoyl-2-(4Z,7Z,10Z,13Z,16Z,19Z-docosahexaenoyl)-sn-glycero-3-phosphoethanolamine + L-serine = 1-hexadecanoyl-2-(4Z,7Z,10Z,13Z,16Z,19Z-docosahexaenoyl)-sn-glycero-3-phosphoserine + ethanolamine [RHEA:41488]
  1-octadecanoyl-2-(4Z,7Z,10Z,13Z,16Z,19Z-docosahexaenoyl)-sn-glycero-3-phosphoethanolamine + L-serine = 1-octadecanoyl-2-(4Z,7Z,10Z,13Z,16Z,19Z-docosahexaenoyl)-sn-glycero-3-phosphoserine + ethanolamine [RHEA:41492]
  1-(1Z-octadecenyl)-2-(5Z,8Z,11Z,14Z- eicosatetraenoyl)-sn-glycero-3-phosphoethanolamine + L-serine = 1-(1Z-octadecenyl)-2-(5Z,8Z,11Z,14Z-eicosatetraenoyl)-sn-glycero-3-phospho-L-serine + ethanolamine [RHEA:41604]
  1-octadecanoyl-2-(5Z,8Z,11Z,14Z)-eicosatetraenoyl-sn-glycero-3-phosphoethanolamine + L-serine = 1-octadecanoyl-2-(5Z,8Z,11Z,14Z)-eicosatetraenoyl-sn-glycero-3-phosphoserine + ethanolamine [RHEA:41500]
  1-octadecanoyl-2-(9Z-octadecenoyl)-sn-glycero-3-phosphoethanolamine + L-serine = 1-octadecanoyl-2-(9Z-octadecenoyl)-sn-glycero-3-phospho-L-serine + ethanolamine [RHEA:40795]
  1-(1Z-octadecenyl)-2-(9Z-octadecenoyl)-sn-glycero-3-phosphoethanolamine + L-serine = 1-(1Z-octadecenyl)-2-(9Z-octadecenoyl)-sn-glycero-3-phospho-L-serine + ethanolamine [RHEA:41600]
  1-(1Z-octadecenyl)-2-(4Z,7Z,10Z,13Z,16Z,19Z-docosahexaenoyl)-sn-glycero-3-phosphoethanolamine + L-serine = 1-(1Z-octadecenyl)-2-(4Z,7Z,10Z,13Z,16Z,19Z-docosahexaenoyl)-sn-glycero-3-phospho-L-serine + ethanolamine [RHEA:41496]
  1-hexadecanoyl-2-(9Z-octadecenoyl)-sn-glycero-3-phosphoethanolamine + L-serine = 1-hexadecanoyl-2-(9Z-octadecenoyl)-sn-glycero-3-phospho-L-serine + ethanolamine [RHEA:41484]
Member: L-serine-phosphatidylethanolamine phosphatidyltransferase (EC 2.7.8.29). Genes: PTDSS2 (A0A8C5Z5J8)
  a 1,2-diacyl-sn-glycero-3-phosphoethanolamine + L-serine = a 1,2-diacyl-sn-glycero-3-phospho-L-serine + ethanolamine [RHEA:27606]
  1-octadecanoyl-2-(5Z,8Z,11Z,14Z)-eicosatetraenoyl-sn-glycero-3-phosphoethanolamine + L-serine = 1-octadecanoyl-2-(5Z,8Z,11Z,14Z)-eicosatetraenoyl-sn-glycero-3-phosphoserine + ethanolamine [RHEA:41500]
  1-hexadecanoyl-2-(9Z-octadecenoyl)-sn-glycero-3-phosphoethanolamine + L-serine = 1-hexadecanoyl-2-(9Z-octadecenoyl)-sn-glycero-3-phospho-L-serine + ethanolamine [RHEA:41484]
  1-(1Z-octadecenyl)-2-(9Z-octadecenoyl)-sn-glycero-3-phosphoethanolamine + L-serine = 1-(1Z-octadecenyl)-2-(9Z-octadecenoyl)-sn-glycero-3-phospho-L-serine + ethanolamine [RHEA:41600]
  1-octadecanoyl-2-(9Z-octadecenoyl)-sn-glycero-3-phosphoethanolamine + L-serine = 1-octadecanoyl-2-(9Z-octadecenoyl)-sn-glycero-3-phospho-L-serine + ethanolamine [RHEA:40795]
  1-hexadecanoyl-2-(4Z,7Z,10Z,13Z,16Z,19Z-docosahexaenoyl)-sn-glycero-3-phosphoethanolamine + L-serine = 1-hexadecanoyl-2-(4Z,7Z,10Z,13Z,16Z,19Z-docosahexaenoyl)-sn-glycero-3-phosphoserine + ethanolamine [RHEA:41488]
  1-(1Z-octadecenyl)-2-(4Z,7Z,10Z,13Z,16Z,19Z-docosahexaenoyl)-sn-glycero-3-phosphoethanolamine + L-serine = 1-(1Z-octadecenyl)-2-(4Z,7Z,10Z,13Z,16Z,19Z-docosahexaenoyl)-sn-glycero-3-phospho-L-serine + ethanolamine [RHEA:41496]
  1-(1Z-octadecenyl)-2-(5Z,8Z,11Z,14Z- eicosatetraenoyl)-sn-glycero-3-phosphoethanolamine + L-serine = 1-(1Z-octadecenyl)-2-(5Z,8Z,11Z,14Z-eicosatetraenoyl)-sn-glycero-3-phospho-L-serine + ethanolamine [RHEA:41604]
  1-octadecanoyl-2-(4Z,7Z,10Z,13Z,16Z,19Z-docosahexaenoyl)-sn-glycero-3-phosphoethanolamine + L-serine = 1-octadecanoyl-2-(4Z,7Z,10Z,13Z,16Z,19Z-docosahexaenoyl)-sn-glycero-3-phosphoserine + ethanolamine [RHEA:41492]
Member: L-serine-phosphatidylethanolamine phosphatidyltransferase (EC 2.7.8.29). Genes: PTDSS1 (A0A8C5Z7F5)
  a 1,2-diacyl-sn-glycero-3-phosphoethanolamine + L-serine = a 1,2-diacyl-sn-glycero-3-phospho-L-serine + ethanolamine [RHEA:27606]
  a 1,2-diacyl-sn-glycero-3-phosphocholine + L-serine = a 1,2-diacyl-sn-glycero-3-phospho-L-serine + choline [RHEA:45088]

Pathway: phosphatidylserine biosynthesis (phospholipid metabolism) in Marmota marmota marmota.
